A KEGG organism pathway
Organism: Bos javanicus (banteng) (Eukaryotes > Animals > Mammals > Artiodactyla)
The steps and any description are KEGG's general ones. This genome's genes are matched to them by orthology.
Only part of this genome's gene assignments is listed here.

## Interactions and regulation (reference wiring, genes placed by orthology)
  IFNG activates PSME3/133237744 [PSME3].
  TNF activates PSME3/133237744 [PSME3].
  LGMN activates CD74.
  CD74 changes state to CD74.
  CTSB/CTSL/CTSS activates CD74.
  CIITA activates RFX5/RFXANK/RFXAP, CREB1 and NFYA/NFYB.

## Genes
  CTSB (133252420): cathepsin B [K01363; EC 3.4.22.1]
  CTSL (133252996): cathepsin L [K01365; EC 3.4.22.15]
  CTSS (133241974): cathepsin S [K01368; EC 3.4.22.27]
  LGMN (133234507): legumain [K01369; EC 3.4.22.34]
  TNF (133236889): tumor necrosis factor superfamily, member 2 [K03156]
  IFNG (133247575): interferon gamma [K04687]
  TAP1 (133236068): ATP-binding cassette, subfamily B (MDR/TAP), member 2 [K05653; EC 7.4.2.14]
  TAP2 (133236069): ATP-binding cassette, subfamily B (MDR/TAP), member 3 [K05654; EC 7.4.2.14]
  CREB1 (133227791): cyclic AMP-responsive element-binding protein 1 [K05870]
  CD4 (133248231): T-cell surface glycoprotein CD4 [K06454]
  CD8A (133257121): T-cell surface glycoprotein CD8 alpha chain [K06458]
  CD74 (133251490): CD74 antigen [K06505]
  PSME3 (133232486): proteasome activator subunit 3 (PA28 gamma) [K06698]
  133237744: proteasome activator subunit 3 (PA28 gamma) [K06698]
  133229484: putative killer cell immunoglobulin-like receptor-like protein KIR3DX1 [K07980]
  133229488: putative killer cell immunoglobulin-like receptor-like protein KIR3DX1 [K07980]
  PDIA3 (133234481): protein disulfide-isomerase A3 [K08056; EC 5.3.4.1]
  CALR (133250573): calreticulin [K08057]
  IFI30 (133250397): interferon, gamma-inducible protein 30 [K08059]
  CIITA (133238237): MHC class II transactivator [K08060; EC 2.7.11.1]
  RFX5 (133241453): regulatory factor X 5 [K08061]
  RFXANK (133250346): regulatory factor X-associated ankyrin-containing protein [K08062]
  RFXAP (133258309): regulatory factor X-associated protein [K08063]
  NFYA (133236229): nuclear transcription factor Y, alpha [K08064]
  NFYB (133247827): nuclear transcription Y subunit beta [K08065]
  HSPA4 (133251258): heat shock 70kDa protein 4 [K09489]
  HSPA5 (133256461): endoplasmic reticulum chaperone BiP [K09490; EC 5.6.1.10]

Name of this pathway: Antigen processing and presentation - Bos javanicus (banteng)
KEGG pathway bjv04612
Class: Organismal Systems > Immune system
